Glycolysis in Actinacidiphila yanglinensis

Class: Carbohydrate degradation. Proteins placed by automatic annotation (unreviewed entries).

Sub-pathway: D-glyceraldehyde 3-phosphate and glycerone phosphate from D-glucose
Step 2 of 4: glucose-6-phosphate isomerase (EC 5.3.1.9). Genes: pgi (SAMN05216223_101659, A0A1H5TUZ2)
  alpha-D-glucose 6-phosphate = beta-D-fructose 6-phosphate [RHEA:11816]
Step 3 of 4: diphosphate--fructose-6-phosphate 1-phosphotransferase (EC 2.7.1.90). Genes: pfp (SAMN05216223_101513, A0A1H5TG16)
  beta-D-fructose 6-phosphate + diphosphate = beta-D-fructose 1,6-bisphosphate + phosphate + H(+) [RHEA:13613]
Step 3 of 4: 6-phosphofructokinase (EC 2.7.1.11). Genes: pfkA (SAMN05216223_102510, A0A1H5W0J6), pfkA (SAMN05216223_108263, A0A1H6CBN0)
  beta-D-fructose 6-phosphate + ATP = beta-D-fructose 1,6-bisphosphate + ADP + H(+) [RHEA:16109]
Step 4 of 4: fructose-bisphosphate aldolase (EC 4.1.2.13). Genes: SAMN05216223_13036 (A0A1H6E9P6)
  beta-D-fructose 1,6-bisphosphate = D-glyceraldehyde 3-phosphate + dihydroxyacetone phosphate [RHEA:14729]

Sub-pathway: D-glyceraldehyde 3-phosphate from glycerone phosphate
Step 1 of 1: triose-phosphate isomerase (EC 5.3.1.1). Genes: tpiA (SAMN05216223_101653, A0A1H5TUI9)
  D-glyceraldehyde 3-phosphate = dihydroxyacetone phosphate [RHEA:18585]

Sub-pathway: pyruvate from D-glyceraldehyde 3-phosphate
Step 2 of 5: phosphoglycerate kinase (EC 2.7.2.3). Genes: pgk (SAMN05216223_101652, A0A1H5TUF0)
  (2R)-3-phosphoglycerate + ATP = (2R)-3-phospho-glyceroyl phosphate + ADP [RHEA:14801]
Step 3 of 5: phosphoglycerate mutase (2,3-diphosphoglycerate-dependent) (EC 5.4.2.11); phosphoglycerate mutase (2,3-diphosphoglycerate-independent) (EC 5.4.2.12). Genes: gpmA (SAMN05216223_11988, A0A1H6DU24)
  (2R)-2-phosphoglycerate = (2R)-3-phosphoglycerate [RHEA:15901]
Step 4 of 5: phosphopyruvate hydratase (EC 4.2.1.11). Genes: eno (SAMN05216223_104534, A0A1H5ZLR1), eno (SAMN05216223_11837, A0A1H6DP12)
  (2R)-2-phosphoglycerate = phosphoenolpyruvate + H2O [RHEA:10164]
Step 5 of 5: pyruvate kinase (EC 2.7.1.40). Genes: SAMN05216223_101617 (A0A1H5TQW7), SAMN05216223_101700 (A0A1H5TYU4), SAMN05216223_102506 (A0A1H5VZJ1)
  pyruvate + ATP = phosphoenolpyruvate + ADP + H(+) [RHEA:18157]
